Pathway: Streptomycin biosynthesis - Sulfurimonas autotrophica
KEGG pathway sua00521
Organism: Sulfurimonas autotrophica (Prokaryotes > Bacteria > Campylobacterota > Sulfurimonas)
Genes are placed on KEGG's reference pathway by orthology. The organism may not use every step.
Class: Metabolism > Biosynthesis of other secondary metabolites

[dTDP-L-Rha biosynthesis, Glc-1P => dTDP-L-Rha (module M00793, complete in this genome)]
1. D-Glucose 1-phosphate => dTDP-glucose. dTTP + D-Glucose 1-phosphate <=> Diphosphate + dTDP-glucose (R02328, EC 2.7.7.24). Catalysed by glucose-1-phosphate thymidylyltransferase: Saut_0257.
2. dTDP-glucose => dTDP-4-oxo-6-deoxy-D-glucose. dTDP-glucose <=> dTDP-4-oxo-6-deoxy-D-glucose + H2O (R06513, EC 4.2.1.46). Catalysed by dTDP-glucose 4,6-dehydratase: Saut_0260.
3. dTDP-4-oxo-6-deoxy-D-glucose <=> dTDP-4-dehydro-beta-L-rhamnose (R06514, EC 5.1.3.13). Catalysed by dTDP-4-dehydrorhamnose 3,5-epimerase: Saut_0258.
4. dTDP-4-dehydro-beta-L-rhamnose => dTDP-L-rhamnose. dTDP-L-rhamnose + NADP+ <=> dTDP-4-dehydro-beta-L-rhamnose + NADPH + H+ (R02777, EC 1.1.1.133). Catalysed by dTDP-4-dehydrorhamnose reductase: Saut_1490, Saut_0259.

[Further reactions]
D-Glucose 1-phosphate <=> D-Glucose 6-phosphate (R08639, EC 5.4.2.2). Catalysed by phosphoglucomutase: Saut_0471; phosphomannomutase / phosphoglucomutase: Saut_0647.

[Modules complete in this genome]
dTDP-L-Rha biosynthesis, Glc-1P => dTDP-L-Rha (M00793)
